Organism: Urechidicola croceus LPB0138, genome GCF_001761325.1 (Bacteroidota); 8 of 13 orthologous groups of one pathway present.

- PanB, Ketopantoate hydroxymethyltransferase (COG0413; EC 2.1.2.11): LPB138_RS09865 (WP_070237125.1, 272 aa)
  (6R)-5,10-methylene-5,6,7,8-tetrahydrofolate + 3-methyl-2-oxobutanoate + H2O = 2-dehydropantoate + (6S)-5,6,7,8-tetrahydrofolate
- PanE, Ketopantoate reductase (COG1893; EC 1.1.1.169): LPB138_RS09590 (WP_070237072.1, 309 aa)
  (R)-pantoate + NADP(+) = 2-dehydropantoate + NADPH + H(+)
- PanD, Aspartate 1-decarboxylase (COG0853; EC 4.1.1.11): LPB138_RS10185 (WP_070237188.1, 116 aa)
  L-aspartate + H(+) = beta-alanine + CO2
- GadA, Aspartate 1-decarboxylase (COG0076; EC 4.1.1.11): LPB138_RS09290 (WP_070238229.1, 413 aa)
  L-aspartate + H(+) = beta-alanine + CO2
- PanC, Pantothenate synthetase (pantoate--beta-alanine ligase, AMP-forming) (COG0414; EC 6.3.2.1): LPB138_RS10180 (WP_070237187.1, 279 aa)
  (R)-pantoate + beta-alanine + ATP = (R)-pantothenate + AMP + diphosphate + H(+)
- CoaBC, Phosphopantothenoylcysteine synthetase (COG0452; EC 4.1.1.36;EC 6.3.2.5): LPB138_RS00140 (WP_070235320.1, 403 aa)
  N-[(R)-4-phosphopantothenoyl]-L-cysteine + H(+) = (R)-4'-phosphopantetheine + CO2; (R)-4'-phosphopantothenate + L-cysteine + CTP = N-[(R)-4-phosphopantothenoyl]-L-cysteine + CMP + diphosphate + H(+)
- CoaD, Phosphopantetheine adenylyltransferase (COG0669; EC 2.7.7.3): LPB138_RS14865 (WP_070238047.1, 152 aa)
  (R)-4'-phosphopantetheine + ATP + H(+) = 3'-dephospho-CoA + diphosphate
- CoaE, Dephospho-CoA kinase (COG0237; EC 2.7.1.24): LPB138_RS01355 (WP_317038956.1, 198 aa)
  3'-dephospho-CoA + ATP = ADP + CoA + H(+)
Not found in this genome: aPPS (COG1701), CoaA (COG1072), PanK (COG5146), PoK (COG1829), CAB4 (COG1019)

Pathway or system: Pantothenate/CoA biosynthesis.
